Galactose metabolism - Staphylococcus taiwanensis
KEGG pathway stas00052
Organism: Staphylococcus taiwanensis (Prokaryotes > Bacteria > Bacilli > Staphylococcus)
The steps and any description are KEGG's general ones. This genome's genes are matched to them by orthology.
Class: Metabolism > Carbohydrate metabolism

Reactions:
D-Galactose <=> alpha-D-Galactose (R10619, EC 5.1.3.3). Catalysed by aldose 1-epimerase: HYI43_03395.
D-Tagatose 6-phosphate <=> D-Tagatose 1,6-bisphosphate. D-Tagatose 6-phosphate + ATP <=> D-Tagatose 1,6-bisphosphate + ADP (R03236, EC 2.7.1.11, 2.7.1.144). Catalysed by 6-phosphofructokinase 1: pfkA (HYI43_05680); tagatose 6-phosphate kinase: HYI43_03980.
D-Tagatose 1,6-bisphosphate <=> Glycerone phosphate + D-Glyceraldehyde 3-phosphate (R01069, EC 4.1.2.40). Catalysed by tagatose 1,6-diphosphate aldolase: lacD (HYI43_03985).
D-Tagatose 6-phosphate <=> D-Tagatose 1,6-bisphosphate. CTP + D-Tagatose 6-phosphate <=> CDP + D-Tagatose 1,6-bisphosphate (R03237, EC 2.7.1.11). Catalysed by 6-phosphofructokinase 1: pfkA.
D-Tagatose 6-phosphate <=> D-Tagatose 1,6-bisphosphate. UTP + D-Tagatose 6-phosphate <=> UDP + D-Tagatose 1,6-bisphosphate (R03238, EC 2.7.1.11). Catalysed by 6-phosphofructokinase 1: pfkA.
D-Tagatose 6-phosphate <=> D-Tagatose 1,6-bisphosphate. ITP + D-Tagatose 6-phosphate <=> IDP + D-Tagatose 1,6-bisphosphate (R03239, EC 2.7.1.11). Catalysed by 6-phosphofructokinase 1: pfkA.
alpha-D-Glucose <=> alpha-D-Glucose 6-phosphate. ATP + alpha-D-Glucose <=> ADP + alpha-D-Glucose 6-phosphate (R01786, EC 2.7.1.2). Catalysed by glucokinase: HYI43_06370.
Lactose => Lactose 6'-phosphate. Protein N(pi)-phospho-L-histidine + Lactose <=> Protein histidine + Lactose 6'-phosphate (R04393, EC 2.7.1.207). Catalysed by lactose PTS system EIIA component: HYI43_03990; lactose PTS system EIICB component: HYI43_03995.
Lactose 6'-phosphate => D-Galactose 6-phosphate. Lactose 6'-phosphate + H2O <=> beta-D-Glucose + D-Galactose 6-phosphate (R03256, EC 3.2.1.85). Catalysed by 6-phospho-beta-galactosidase: lacG (HYI43_04000).
D-Galactose 6-phosphate <=> D-Tagatose 6-phosphate (R03240, EC 5.3.1.26). Catalysed by galactose-6-phosphate isomerase: lacA (HYI43_03970), lacB (HYI43_03975).
Sucrose => D-Glucose + D-Fructose. Sucrose + H2O <=> D-Fructose + D-Glucose (R00801, EC 3.2.1.20, 3.2.1.26). Catalysed by alpha-glucosidase: HYI43_06555; beta-fructofuranosidase: HYI43_01885, HYI43_04730.
Raffinose => Melibiose. Raffinose + H2O <=> Melibiose + D-Fructose (R02410, EC 3.2.1.26). Catalysed by beta-fructofuranosidase: HYI43_01885, HYI43_04730.
Stachyose => D-Gal alpha 1->6D-Gal alpha 1->6D-Glucose. Stachyose + H2O <=> D-Gal alpha 1->6D-Gal alpha 1->6D-Glucose + D-Fructose (R03635, EC 3.2.1.26). Catalysed by beta-fructofuranosidase: HYI43_01885, HYI43_04730.
D-Glucose 1-phosphate <=> UDP-glucose. UTP + D-Glucose 1-phosphate <=> Diphosphate + UDP-glucose (R00289, EC 2.7.7.9). Catalysed by UTP--glucose-1-phosphate uridylyltransferase: galU (HYI43_02690).
D-Glucose 1-phosphate <=> alpha-D-Glucose 6-phosphate (R00959, EC 5.4.2.2). Catalysed by phosphoglucomutase: HYI43_01260.
